A KEGG organism pathway
Organism: Duganella zoogloeoides (Prokaryotes > Bacteria > Betaproteobacteria > Duganella)
The steps and any description are KEGG's general ones. This genome's genes are matched to them by orthology.

Reactions
  L-Glutamate => L-Glutamyl 5-phosphate. ATP + L-Glutamate <=> ADP + L-Glutamyl 5-phosphate (R00239, EC 2.7.2.11). Catalysed by glutamate 5-kinase: proB (SR858_21150).
  L-Glutamyl 5-phosphate => L-Glutamate 5-semialdehyde. L-Glutamate 5-semialdehyde + Orthophosphate + NADP+ <=> L-Glutamyl 5-phosphate + NADPH + H+ (R03313, EC 1.2.1.41). Catalysed by glutamate-5-semialdehyde dehydrogenase: SR858_00685.

Name of this pathway: Carbapenem biosynthesis - Duganella zoogloeoides
KEGG pathway dzo00332
Class: Metabolism > Biosynthesis of other secondary metabolites
